Chorismate biosynthesis in Streptosporangium becharense

Class: Metabolic intermediate biosynthesis. Proteins placed by automatic annotation (unreviewed entries).

Sub-pathway: chorismate from D-erythrose 4-phosphate and phosphoenolpyruvate
Step 1 of 7: 3-deoxy-7-phosphoheptulonate synthase (EC 2.5.1.54). Genes: F4562_004954 (A0A7W9MI69), F4562_005929 (A0A7W9MJ44)
  D-erythrose 4-phosphate + phosphoenolpyruvate + H2O = 7-phospho-2-dehydro-3-deoxy-D-arabino-heptonate + phosphate [RHEA:14717]
Step 2 of 7: 3-dehydroquinate synthase (EC 4.2.3.4). Genes: aroB (F4562_005581, A0A7W9IM09)
  7-phospho-2-dehydro-3-deoxy-D-arabino-heptonate = 3-dehydroquinate + phosphate [RHEA:21968]
Step 3 of 7: 3-dehydroquinate dehydratase (EC 4.2.1.10). Genes: aroQ (F4562_005582, A0A7W9MIZ1)
  3-dehydroquinate = 3-dehydroshikimate + H2O [RHEA:21096]
Step 5 of 7: shikimate kinase (EC 2.7.1.71). Genes: aroK (F4562_004672, A0A7W9IJ13), aroK (F4562_005580, A0A7W9ILV1)
  shikimate + ATP = 3-phosphoshikimate + ADP + H(+) [RHEA:13121]
Step 6 of 7: 3-phosphoshikimate 1-carboxyvinyltransferase (EC 2.5.1.19). Genes: aroA (F4562_004342, A0A7W9IID2)
  3-phosphoshikimate + phosphoenolpyruvate = 5-O-(1-carboxyvinyl)-3-phosphoshikimate + phosphate [RHEA:21256]
Step 7 of 7: chorismate synthase (EC 4.2.3.5). Genes: aroC (F4562_005579, A0A7W9IKT4)
  5-O-(1-carboxyvinyl)-3-phosphoshikimate = chorismate + phosphate [RHEA:21020]
